NAMPT
Organism: Ovis aries

Receptors in cell-cell communication lists:
TLR4: listed by ConnectomeDB2025; inferred from the human pair; PMID 26272519